Organism: Streptomyces davaonensis JCM 4913. Proteins placed by automatic annotation (unreviewed entries).

Other members. Genes: efp (BN159_7097, K4R5D0)

Pathway: polypeptide chain elongation (protein biosynthesis) in Streptomyces davaonensis JCM 4913.
